DTDP-L-rhamnose biosynthesis in Cereibacter ovatus

Class: Carbohydrate biosynthesis. Proteins placed by automatic annotation (unreviewed entries).

Member: dTDP-4-dehydrorhamnose 3,5-epimerase (EC 5.1.3.13). Genes: SAMN05878503_12131 (A0A285D396)
  dTDP-4-dehydro-6-deoxy-alpha-D-glucose = dTDP-4-dehydro-beta-L-rhamnose [RHEA:16969]
Member: dTDP-4-dehydrorhamnose reductase (EC 1.1.1.133). Genes: SAMN05878503_12129 (A0A285D3E1)
  dTDP-beta-L-rhamnose + NADP(+) = dTDP-4-dehydro-beta-L-rhamnose + NADPH + H(+) [RHEA:21796]
